Organism: Phytohabitans flavus. Proteins placed by automatic annotation (unreviewed entries).

Member: assimilatory sulfite reductase (ferredoxin) (EC 1.8.7.1). Genes: nasB (Pflav_078300, A0A6F8Y5T4)
  hydrogen sulfide + 6 oxidized [2Fe-2S]-[ferredoxin] + 3 H2O = sulfite + 6 reduced [2Fe-2S]-[ferredoxin] + 7 H(+) [RHEA:23132]

Pathway: nitrate reduction (assimilation) (nitrogen metabolism) in Phytohabitans flavus.
